Glycine and Serine Metabolism in Bacteroides paurosaccharolyticus JCM 15092
Subsystem of EMBL GEMs Bacteroides paurosaccharolyticus JCM 15092, a genome-scale metabolic model of Bacteroides paurosaccharolyticus JCM 15092. It holds 10 reactions and 8 genes.
The model file names no subsystems; reactions are grouped by the subsystem or pathway that their identifiers have in BiGG, VMH, KEGG or MetaCyc, so a group may be only a fragment of its pathway.

- NADP+ + D-Serine ⇌ 2-Aminomalonate semialdehyde + H+ + NADPH in the cytosol. D-serine dehydrogenase, encoded by WP_024995105.1.
- NADP+ + L-Serine ⇌ 2-Aminomalonate semialdehyde + H+ + NADPH in the cytosol. L-serine dehydrogenase (EC 1.1.1.276), encoded by WP_024995105.1.
- ATP + (R)-Glycerate → D-Glycerate 2-phosphate + ADP + H+ in the cytosol. Glycerate kinase (EC 2.7.1.31), no gene assigned.
- 3-Phospho-D-glycerate + NAD+ → 3-Phosphohydroxypyruvate + H+ + NADH in the cytosol. Phosphoglycerate dehydrogenase (EC 1.1.1.95), no gene assigned.
- 3-Phosphohydroxypyruvate + L-Glutamate → 2-Oxoglutarate + O-Phospho-L-serine in the cytosol. Phosphoserine transaminase (EC 2.6.1.52), encoded by WP_024993513.1.
- H2O + O-Phospho-L-serine → Phosphate + L-Serine in the cytosol. Phosphoserine phosphatase (L-serine) (EC 3.1.3.3), encoded by WP_024994733.1.
- L-Serine + 5,6,7,8-Tetrahydrofolate ⇌ Glycine + H2O + 5,10-Methylenetetrahydrofolate in the cytosol. Glycine hydroxymethyltransferase, reversible (EC 2.1.2.1), encoded by WP_024993973.1.
- Acetyl-CoA + Glycine ⇌ L-2-Amino-3-oxobutanoate + CoA in the cytosol. Glycine C-acetyltransferase (EC 2.3.1.37), encoded by WP_024994798.1 or WP_024995042.1.
- L-Serine → Ammonium + Pyruvate in the cytosol. L-serine deaminase (EC 4.3.1.19), encoded by WP_024993703.1 or WP_024994017.1.
- D-Serine → Ammonium + Pyruvate in the cytosol. D-serine deaminase (EC 4.3.1.18), encoded by WP_024993703.1.

Genes: WP_024995105.1, WP_024993973.1, WP_024994798.1, WP_024995042.1, WP_024993513.1, WP_024994733.1, WP_024993703.1, WP_024994017.1